Ascorbate and aldarate metabolism - Syngnathoides biaculeatus (alligator pipefish)
KEGG pathway sbia00053
Organism: Syngnathoides biaculeatus (alligator pipefish) (Eukaryotes > Animals > Fishes > other Teleostei)
Derived from the reference map by orthology, which does not show that the pathway is active here.
Class: Metabolism > Carbohydrate metabolism

[Ascorbate biosynthesis, animals, glucose-1P => ascorbate (module M00129, partly present)]
1) D-Glucose 1-phosphate => UDP-glucose. UTP + D-Glucose 1-phosphate <=> Diphosphate + UDP-glucose (R00289, EC 2.7.7.9). Catalysed by UTP--glucose-1-phosphate uridylyltransferase: 133506771, ugp2b (133510279).
2) UDP-glucose => UDP-glucuronate. UDP-glucose + H2O + 2 NAD+ <=> UDP-glucuronate + 2 NADH + 2 H+ (R00286, EC 1.1.1.22). Catalysed by UDPglucose 6-dehydrogenase: ugdh (133506087).
3) UDP-glucuronate <=> beta-D-Glucuronoside. UDP-glucuronate + ROH <=> UDP + beta-D-Glucuronoside (R01383, EC 2.4.1.17). Catalysed by glucuronosyltransferase: 133491599, ugt5g1 (133494460), 133498130, 133498131, 133498132, 133498940, 133499688, 133502742, 133510491, 133512112, 133512272.
4) beta-D-Glucuronoside => D-Glucuronate. H2O + beta-D-Glucuronoside <=> D-Glucuronate + Alcohol (R01478, EC 3.2.1.31). Catalysed by beta-glucuronidase: gusb (133491513); klotho: kl (133492254).
5) D-Glucuronate <=> L-Gulonate. L-Gulonate + NADP+ <=> D-Glucuronate + NADPH + H+ (R01481, EC 1.1.1.2). Catalysed by alcohol dehydrogenase (NADP+): akr1a1a (133499888).
6) L-Gulonate <=> L-Gulono-1,4-lactone. Reaction R02933. No gene is listed for this step.
7) L-Gulono-1,4-lactone => Ascorbate. Reaction R03184 then R00647 or R10053. No gene is listed for this step.

[UDP-GlcA biosynthesis, myo-inositol => GlcA => UDP-GlcA (module M00994, partly present)]
1) myo-Inositol => D-Glucuronate. myo-Inositol + Oxygen <=> D-Glucuronate + H2O (R01184, EC 1.13.99.1). Catalysed by inositol oxygenase: miox (133502335).
2) D-Glucuronate <=> D-Glucuronate 1-phosphate. ATP + D-Glucuronate <=> ADP + D-Glucuronate 1-phosphate (R01476, EC 2.7.1.43). Catalysed by glucuronokinase: gkup (133504337).
3) D-Glucuronate 1-phosphate => UDP-glucuronate. Reaction R01381. No gene is listed for this step.

[Further reactions]
  UDP-glucuronate => D-Glucuronate. UDP-glucuronate + H2O <=> UDP + D-Glucuronate (R08615, EC 2.4.1.17). Catalysed by glucuronosyltransferase: 133491599, ugt5g1, 133498130, 133498131, 133498132, 133498940, 133499688, 133502742, 133510491, 133512112, 133512272.
  D-Glucuronolactone <=> D-Glucarate. D-Glucuronolactone + NAD+ + 2 H2O <=> D-Glucarate + NADH + H+ (R02957, EC 1.2.1.3). Catalysed by aldehyde dehydrogenase (NAD+): aldh3a2b (133491440), 133501484, 133501485, 133504480, aldh16a1 (133513932); aldehyde dehydrogenase family 9 member A1: aldh9a1a.1 (133503009), aldh9a1b (133510408); aldehyde dehydrogenase family 7 member A1: aldh7a1 (133503245).
  2,5-Dioxopentanoate <=> 2-Oxoglutarate. 2,5-Dioxopentanoate + NADP+ + H2O <=> 2-Oxoglutarate + NADPH + H+ (R00264, EC 1.2.1.3). Catalysed by aldehyde dehydrogenase (NAD+): aldh3a2b, 133501484, 133501485, 133504480, aldh16a1.
